One subsystem of Photobacterium_phosphoreum_S48_bc43_testmultiplegenomes (TheMEMOLab/SalmonMicrobialGenomeAtlas_SMGA), a genome-scale metabolic model of Photobacterium phosphoreum: 7 reactions and 17 genes.
The model file names no subsystems; reactions are grouped by the subsystem or pathway that their identifiers have in BiGG, VMH, KEGG or MetaCyc, so a group may be only a fragment of its pathway.

1. Propionyladenylate CoA propionyltransferase, EC 6.2.1.1, 6.2.1.17
   CoA + Propinol adenylate -> H+ + AMP + Propanoyl-CoA  (cytosol)
   Genes: Photobacterium_phosphoreum_S48_bc43__testmultiplegenomes.RAST.CDS.388 or Photobacterium_phosphoreum_S48_bc43__testmultiplegenomes.RAST.CDS.387 or Photobacterium_phosphoreum_S48_bc43__testmultiplegenomes.RAST.CDS.389

2. propanoyl CoA phosphate propanoyltransferase, EC 2.3.1.-, 2.3.1.222, 2.3.1.8
   Phosphate + Propanoyl-CoA <-> CoA + Propanoyl phosphate  (cytosol)
   Genes: Photobacterium_phosphoreum_S48_bc43__testmultiplegenomes.RAST.CDS.2760

3. propanoyl CoA formate C propanoyltransferase, EC 2.3.1.-, 2.3.1.54
   CoA + 2-Oxobutanoate <-> Formate + Propanoyl-CoA  (cytosol)
   Genes: Photobacterium_phosphoreum_S48_bc43__testmultiplegenomes.RAST.CDS.2739

4. glycerone phosphate phosphate lyase methylglyoxal forming, EC 4.2.3.3
   Dihydroxyacetone phosphate -> Phosphate + Methylglyoxal  (cytosol)
   Genes: Photobacterium_phosphoreum_S48_bc43__testmultiplegenomes.RAST.CDS.2367

5. R02528, EC 1.1.1.-
   H+ + NADPH + Methylglyoxal <-> NADP+ + Acetol cytosol  (cytosol)
   Genes: Photobacterium_phosphoreum_S48_bc43__testmultiplegenomes.RAST.CDS.4671

6. Propane 1 3 diol NAD plus 1 oxidoreductase, EC 1.1.1.1, 1.1.1.202
   H+ + NADH + Propanal <-> NAD+ + 1-Propanol  (cytosol)
   Genes: Photobacterium_phosphoreum_S48_bc43__testmultiplegenomes.RAST.CDS.3062 or Photobacterium_phosphoreum_S48_bc43__testmultiplegenomes.RAST.CDS.3056 or Photobacterium_phosphoreum_S48_bc43__testmultiplegenomes.RAST.CDS.1315 or Photobacterium_phosphoreum_S48_bc43__testmultiplegenomes.RAST.CDS.3496 or Photobacterium_phosphoreum_S48_bc43__testmultiplegenomes.RAST.CDS.1266 or Photobacterium_phosphoreum_S48_bc43__testmultiplegenomes.RAST.CDS.1267

7. 2S 3R 3 Hydroxybutane 1 2 3 tricarboxylate hydro lyase, EC 4.2.1.99
   Methylisocitrate <-> H2O + Cis-2-Methylaconitate  (cytosol)
   Genes: Photobacterium_phosphoreum_S48_bc43__testmultiplegenomes.RAST.CDS.3121 or Photobacterium_phosphoreum_S48_bc43__testmultiplegenomes.RAST.CDS.3124 or Photobacterium_phosphoreum_S48_bc43__testmultiplegenomes.RAST.CDS.3123 or Photobacterium_phosphoreum_S48_bc43__testmultiplegenomes.RAST.CDS.3122

Subsystem: Propanoate metabolism